# Cell wall organisation > cellulose > cellulose-hemicellulose network assembly > regulatory protein (KOBITO)

Organism: Lonicera japonica
Source: MapMan bin assignment (PLAZA 5.0)

Genes assigned to this bin (3):
- Lj7C578G16
- Lj1A1122G43
- Lj2A390T40

Identifier: 21.1.2.3
Parent bin: Cell wall organisation > cellulose > cellulose-hemicellulose network assembly
